EMBL GEMs Aeromonas eucrenophila CECT 4224: Pyruvate metabolism
Organism: Aeromonas eucrenophila CECT 4224
13 reactions and 16 genes.
The model file names no subsystems; reactions are grouped by the subsystem or pathway that their identifiers have in BiGG, VMH, KEGG or MetaCyc, so a group may be only a fragment of its pathway.

- Acetate + ATP <=> Acetyl phosphate + ADP in the cytosol. Acetate kinase (EC 2.7.2.15), encoded by WP_042638486.1 or WP_042644752.1.
- Acetyl-CoA + Phosphate <=> Acetyl phosphate + Coenzyme A in the cytosol. Phosphotransacetylase (EC 2.3.1.8), encoded by WP_042644750.1.
- Acetate + ATP + Coenzyme A => Acetyl-CoA + AMP + Diphosphate in the cytosol. Acetyl-CoA synthetase (EC 6.2.1.1), encoded by WP_042642623.1 or WP_042644178.1.
- Acetaldehyde + Coenzyme A + Nicotinamide adenine dinucleotide <=> Acetyl-CoA + H+ + Nicotinamide adenine dinucleotide - reduced in the cytosol. Acetaldehyde dehydrogenase (acetylating) (EC 1.2.1.10), encoded by WP_042642575.1.
- Acetyl-CoA + 2 H+ + 2 Nicotinamide adenine dinucleotide - reduced => Coenzyme A + Ethanol + 2 Nicotinamide adenine dinucleotide in the cytosol. Acetaldehyde dehydrogenase, encoded by WP_042642575.1.
- Ethanol + Nicotinamide adenine dinucleotide <=> Acetaldehyde + H+ + Nicotinamide adenine dinucleotide - reduced in the cytosol. Alcohol dehydrogenase (ethanol) (EC 1.1.1.71), encoded by WP_042639326.1 or WP_042642026.1 or WP_042642575.1.
- Acetaldehyde + H+ + Nicotinamide adenine dinucleotide - reduced => Ethanol + Nicotinamide adenine dinucleotide in the cytosol. Alcohol dehydrogenase  reverse rxn  acetaldehyde   ethanol (EC 1.1.1.71), encoded by WP_042642026.1.
- Acetol + H+ + Nicotinamide adenine dinucleotide phosphate - reduced => (S)-Propane-1,2-diol + Nicotinamide adenine dinucleotide phosphate in the cytosol. Aldose reductase (acetol), no gene assigned.
- D-Lactate + Nicotinamide adenine dinucleotide <=> H+ + Nicotinamide adenine dinucleotide - reduced + Pyruvate in the cytosol. D-lactate dehydrogenase (EC 1.1.1.28), encoded by WP_042644607.1.
- Coenzyme A + Pyruvate => Acetyl-CoA + Formate in the cytosol. Pyruvate formate lyase (EC 2.3.1.54), encoded by WP_042643873.1 or (WP_042638995.1 and WP_042642335.1) or (WP_042642335.1 and WP_042643873.1) or (WP_042638995.1 and WP_042642335.1 and WP_042643873.1).
- Coenzyme A + H+ + Pyruvate + Flavodoxin (oxidized) - obsolete => Acetyl-CoA + CO2 + Flavodoxin (reduced) - obsolete in the cytosol. Pyruvate flavodoxin oxidoreductase (EC 1.2.7.-, 1.2.7.1), encoded by (WP_033129316.1 and WP_042643912.1) or (WP_042643912.1 and WP_042644086.1).
- Coenzyme A + 2 Flavodoxin semi oxidized + Pyruvate => Acetyl-CoA + CO2 + 2 Flavodoxin reduced + H+ in the cytosol. Pyruvate synthase, encoded by (WP_033129316.1 and WP_042643912.1) or (WP_042643912.1 and WP_042644086.1).
- H+ + Oxaloacetate => CO2 + Pyruvate in the cytosol. Oxaloacetate decarboxylase (EC 4.1.1.3), encoded by WP_042639207.1.

Genes: WP_042642575.1, WP_042638486.1, WP_042644752.1, WP_042642623.1, WP_042644178.1, WP_042642026.1, WP_042639326.1, WP_042644607.1, WP_042639207.1, WP_042643873.1, WP_042638995.1, WP_042642335.1, WP_033129316.1, WP_042643912.1, WP_042644086.1, WP_042644750.1